Pathway: Carotenoid biosynthesis - Pelagibacterium flavum
KEGG pathway pem00906
Organism: Pelagibacterium flavum (Prokaryotes > Bacteria > Alphaproteobacteria > Pelagibacterium)
Derived from the reference map by orthology, which does not show that the pathway is active here.
Class: Metabolism > Metabolism of terpenoids and polyketides

## Reactions
Geranylgeranyl diphosphate => Prephytoene diphosphate. 2 Geranylgeranyl diphosphate <=> Diphosphate + Prephytoene diphosphate (R02065, EC 2.5.1.32). Catalysed by 15-cis-phytoene synthase: OF122_10395.
Prephytoene diphosphate => 15-cis-Phytoene. Prephytoene diphosphate <=> Diphosphate + 15-cis-Phytoene (R04218, EC 2.5.1.32). Catalysed by 15-cis-phytoene synthase: OF122_10395.
Prephytoene diphosphate => 15-cis-Phytoene. Prephytoene diphosphate <=> all-trans-Phytoene + Diphosphate (R07270, EC 2.5.1.32). Catalysed by 15-cis-phytoene synthase: OF122_10395.
